Cofactor and Prosthetic Group Biosynthesis in Lactobacillus nagelii DSM 13675
Subsystem of EMBL GEMs Lactobacillus nagelii DSM 13675, a genome-scale metabolic model of Lactobacillus nagelii DSM 13675. It holds 77 reactions and 50 genes.
The model file names no subsystems; reactions are grouped by the subsystem or pathway that their identifiers have in BiGG, VMH, KEGG or MetaCyc, so a group may be only a fragment of its pathway.

1. 4-aminobenzoate synthase (ADCL), EC 4.1.3.38
   4-amino-4-deoxychorismate -> 4-Aminobenzoate + H+ + Pyruvate  (cytosol)
   Genes: mltG [WP_083478493_1]

2. 1-deoxy-D-xylulose 5-phosphate synthase (DXPS), EC 2.2.1.7
   Glyceraldehyde 3-phosphate + H+ + Pyruvate -> CO2 + 1-deoxy-D-xylulose 5-phosphate  (cytosol)

3. 1-deoxy-D-xylulose reductoisomerase (DXPRIi), EC 1.1.1.267
   1-deoxy-D-xylulose 5-phosphate + H+ + Nicotinamide adenine dinucleotide phosphate - reduced -> 2-C-methyl-D-erythritol 4-phosphate + Nicotinamide adenine dinucleotide phosphate  (cytosol)

4. 2-C-methyl-D-erythritol 4-phosphate cytidylyltransferase (MEPCT), EC 2.7.7.60
   2-C-methyl-D-erythritol 4-phosphate + CTP + H+ -> 4-(cytidine 5'-diphospho)-2-C-methyl-D-erythritol + Diphosphate  (cytosol)
   Genes: G6O73_RS10685 [WP_057885019_1] or G6O73_RS05330 [WP_057885635_1]

5. 4-(cytidine 5'-diphospho)-2-C-methyl-D-erythritol kinase (CDPMEK), EC 2.7.1.148
   4-(cytidine 5'-diphospho)-2-C-methyl-D-erythritol + ATP -> 2-phospho-4-(cytidine 5'-diphospho)-2-C-methyl-D-erythritol + ADP + H+  (cytosol)
   Genes: ispE [WP_057885659_1]

6. 2-C-methyl-D-erythritol 2,4-cyclodiphosphate synthase (MECDPS), EC 4.6.1.12
   2-phospho-4-(cytidine 5'-diphospho)-2-C-methyl-D-erythritol -> 2-C-methyl-D-erythritol 2,4-cyclodiphosphate + CMP  (cytosol)

7. S-adenosylmethione:2-demthylmenaquinole methyltransferase (menaquinone 8) (AMMQLT8), EC 2.1.1.163
   2-Demethylmenaquinol 8 + S-Adenosyl-L-methionine -> S-Adenosyl-L-homocysteine + H+ + Menaquinol 8  (cytosol)
   Genes: G6O73_RS08510 [WP_057885724_1]

8. Biotin synthase (BTS3r), EC 2.8.1.6
   Dethiobiotin + 2 Sulfur <-> Biotin + Hydrogen sulfide  (cytosol)

9. 3,4-Dihydroxy-2-butanone-4-phosphate synthase (DB4PS), EC 4.1.99.12
   D-Ribulose 5-phosphate -> 3,4-dihydroxy-2-butanone 4-phosphate + Formate + H+  (cytosol)
   Genes: G6O73_RS00260 [WP_057884693_1]

10. Riboflavin synthase (RBFSa), EC 2.5.1.78
   4-(1-D-Ribitylamino)-5-aminouracil + 3,4-dihydroxy-2-butanone 4-phosphate -> 6,7-Dimethyl-8-(1-D-ribityl)lumazine + 2 H2O + Phosphate  (cytosol)
   Genes: ribH [WP_057884694_1] or (G6O73_RS00255 [WP_057884692_1] and ribH [WP_057884694_1])

11. Riboflavin synthase (RBFSb), EC 2.5.1.9
   2 6,7-Dimethyl-8-(1-D-ribityl)lumazine -> 4-(1-D-Ribitylamino)-5-aminouracil + Riboflavin  (cytosol)
   Genes: G6O73_RS00255 [WP_057884692_1] or ribH [WP_057884694_1] or (G6O73_RS00255 [WP_057884692_1] and ribH [WP_057884694_1])

12. Riboflavin kinase (RBFK), EC 2.7.1.26
   ATP + Riboflavin -> ADP + FMN + H+  (cytosol)
   Genes: ribF [WP_057885920_1]

13. FMN adenylyltransferase (FMNAT), EC 2.7.7.2
   ATP + FMN + H+ -> Flavin adenine dinucleotide oxidized + Diphosphate  (cytosol)
   Genes: ribF [WP_057885920_1]

14. FMN reductase (FMNRx), EC 1.5.1.42
   FMN + H+ + Nicotinamide adenine dinucleotide - reduced -> Reduced FMN + Nicotinamide adenine dinucleotide  (cytosol)
   Genes: G6O73_RS09635 [WP_057886535_1] or G6O73_RS09480 [WP_057886565_1]

15. FMN reductase (FMNRx2), EC 1.5.1.39
   FMN + H+ + Nicotinamide adenine dinucleotide phosphate - reduced -> Reduced FMN + Nicotinamide adenine dinucleotide phosphate  (cytosol)
   Genes: G6O73_RS09635 [WP_057886535_1]

16. Dihydrofolate synthase (DHFS), EC 6.3.2.17
   ATP + Dihydropteroate + L-Glutamate -> ADP + 7,8-Dihydrofolate + H+ + Phosphate  (cytosol)
   Genes: G6O73_RS05950 [WP_057885524_1]

17. Dihydrofolate reductase (DHFR), EC 1.5.1.3
   7,8-Dihydrofolate + H+ + Nicotinamide adenine dinucleotide phosphate - reduced <-> Nicotinamide adenine dinucleotide phosphate + 5,6,7,8-Tetrahydrofolate  (cytosol)
   Genes: G6O73_RS03800 [WP_057885986_1]

18. Glutathione oxidoreductase (GTHOr), EC 1.8.1.7
   Oxidized glutathione + H+ + Nicotinamide adenine dinucleotide phosphate - reduced <-> 2 Reduced glutathione + Nicotinamide adenine dinucleotide phosphate  (cytosol)
   Genes: G6O73_RS04695 [WP_057886140_1]

19. GTP cyclohydrolase I (GTPCI), EC 3.5.4.16
   GTP + H2O -> 2-Amino-4-hydroxy-6-(erythro-1,2,3-trihydroxypropyl)dihydropteridine triphosphate + Formate + H+  (cytosol)

20. Dihydroneopterin triphosphate pyrophosphatase (DNTPPA), EC 3.6.1.67
   2-Amino-4-hydroxy-6-(erythro-1,2,3-trihydroxypropyl)dihydropteridine triphosphate + H2O -> Dihydroneopterin monophosphate + H+ + Diphosphate  (cytosol)
   Genes: G6O73_RS03720 [WP_057885971_1] or mutT [WP_057886262_1]

21. Dihydroneopterin monophosphate dephosphorylase (DNMPPA), EC 3.6.1.-
   Dihydroneopterin monophosphate + H2O -> Dihydroneopterin + Phosphate  (cytosol)
   Genes: G6O73_RS08505 [WP_057885723_1] or G6O73_RS03720 [WP_057885971_1]

22. GTP cyclohydrolase II (25drapp) (GTPCII2), EC 3.5.4.25
   GTP + 3 H2O -> 2,5-Diamino-6-(ribosylamino)-4-(3H)-pyrimidinone 5'-phosphate + Formate + 2 H+ + Diphosphate  (cytosol)
   Genes: G6O73_RS00260 [WP_057884693_1]

23. Diaminohydroxyphosphoribosylaminopryrimidine deaminase (25drapp) (DHPPDA2), EC 3.5.4.26
   2,5-Diamino-6-(ribosylamino)-4-(3H)-pyrimidinone 5'-phosphate + H+ + H2O -> 5-Amino-6-(5'-phosphoribosylamino)uracil + Ammonium  (cytosol)
   Genes: ribD [WP_057884691_1]

24. 5-amino-6-(5-phosphoribosylamino)uracil reductase (APRAUR), EC 1.1.1.193
   5-Amino-6-(5'-phosphoribosylamino)uracil + H+ + Nicotinamide adenine dinucleotide phosphate - reduced -> 5-Amino-6-(5'-phosphoribitylamino)uracil + Nicotinamide adenine dinucleotide phosphate  (cytosol)
   Genes: ribD [WP_057884691_1]

25. Pyrimidine phosphatase (PMDPHT), EC 3.1.3.-
   5-Amino-6-(5'-phosphoribitylamino)uracil + H2O -> 4-(1-D-Ribitylamino)-5-aminouracil + Phosphate  (cytosol)

26. GTP diphosphokinase (GTPDPK), EC 2.7.6.5
   ATP + GTP -> AMP + Guanosine 3'-diphosphate 5'-triphosphate + H+  (cytosol)
   Genes: WP_057885930.1

27. Guanosine 3'-diphosphate 5'-triphosphate 3'-diphosphatase (GDPTPDP), EC 3.1.7.2
   Guanosine 3'-diphosphate 5'-triphosphate + H2O -> GTP + Diphosphate  (cytosol)

28. Isochorismate synthase (ICHORS), EC 5.4.4.2
   Chorismate <-> Isochorismate  (cytosol)
   Genes: WP_083478534.1

29. 2-succinyl-6-hydroxy-2,4-cyclohexadiene 1-carboxylate synthase (SHCHCS2)
   Isochorismate + Succinate semialdehyde-thiamin diphosphate anion -> 2-Succinyl-6-hydroxy-2,4-cyclohexadiene-1-carboxylate + Pyruvate + Thiamine diphosphate  (cytosol)
   Genes: menD [WP_057886290_1]

30. O-succinylbenzoate-CoA synthase (SUCBZS), EC 4.2.1.113
   2-Succinyl-6-hydroxy-2,4-cyclohexadiene-1-carboxylate -> H2O + O-Succinylbenzoate  (cytosol)
   Genes: menC [WP_057886288_1]

31. O-succinylbenzoate-CoA ligase (SUCBZL), EC 6.2.1.26
   ATP + Coenzyme A + O-Succinylbenzoate -> AMP + Diphosphate + O-Succinylbenzoyl-CoA  (cytosol)
   Genes: G6O73_RS06300 [WP_057885459_1]

32. Naphthoate synthase (NPHS), EC 4.1.3.36
   O-Succinylbenzoyl-CoA -> Coenzyme A + 1,4-Dihydroxy-2-naphthoate  (cytosol)
   Genes: menB [WP_057885458_1]

33. 1,4-dihydroxy-2-naphthoate octaprenyltransferase (DHNAOT)
   1,4-Dihydroxy-2-naphthoate + All-trans-Octaprenyl diphosphate -> 2-Demethylmenaquinone 8 + CO2 + H+ + Diphosphate  (cytosol)
   Genes: G6O73_RS10245 [WP_057884934_1]

34. 2-oxoglutarate decarboxylase (OXGDC2), EC 4.1.1.71
   2-Oxoglutarate + H+ + Thiamine diphosphate -> CO2 + Succinate semialdehyde-thiamin diphosphate anion  (cytosol)

35. Thiamin pyrophosphatase (TDP), EC 3.6.1.15
   H2O + Thiamine diphosphate -> H+ + Phosphate + Thiamin monophosphate  (cytosol)
   Genes: G6O73_RS08505 [WP_057885723_1]

36. Thiamine-phosphate kinase (TMPK), EC 2.7.4.16
   ATP + Thiamin monophosphate -> ADP + Thiamine diphosphate  (cytosol)

37. 1-hydroxy-2-methyl-2-(E)-butenyl 4-diphosphate reductase (ipdp) (IPDPS), EC 1.17.1.2
   H+ + 1-hydroxy-2-methyl-2-(E)-butenyl 4-diphosphate + Nicotinamide adenine dinucleotide - reduced -> H2O + Isopentenyl diphosphate + Nicotinamide adenine dinucleotide  (cytosol)
   Genes: rpsA [WP_057885974_1]

38. Dimethylallyltranstransferase (DMATT), EC 2.5.1.1
   Dimethylallyl diphosphate + Isopentenyl diphosphate -> Geranyl diphosphate + Diphosphate  (cytosol)
   Genes: G6O73_RS03310 [WP_057885893_1]

39. Geranyltranstransferase (GRTT), EC 2.5.1.10
   Geranyl diphosphate + Isopentenyl diphosphate -> Farnesyl diphosphate + Diphosphate  (cytosol)
   Genes: G6O73_RS03310 [WP_057885893_1]

40. Octaprenyl pyrophosphate synthase (OCTDPS), EC 2.5.1.90
   Farnesyl diphosphate + 5 Isopentenyl diphosphate -> All-trans-Octaprenyl diphosphate + 5 Diphosphate  (cytosol)

41. Isopentenyl-diphosphate D-isomerase (IPDDI), EC 5.3.3.2
   Isopentenyl diphosphate <-> Dimethylallyl diphosphate  (cytosol)
   Genes: fni [WP_057885641_1]

42. 3-methyl-2-oxobutanoate hydroxymethyltransferase (MOHMT), EC 2.1.2.11
   3-Methyl-2-oxobutanoate + H2O + 5,10-Methylenetetrahydrofolate -> 2-Dehydropantoate + 5,6,7,8-Tetrahydrofolate  (cytosol)

43. 2-dehydropantoate 2-reductase (DPR), EC 1.1.1.169
   2-Dehydropantoate + H+ + Nicotinamide adenine dinucleotide phosphate - reduced -> Nicotinamide adenine dinucleotide phosphate + (R)-Pantoate  (cytosol)
   Genes: G6O73_RS09520 [WP_057886558_1]

44. Pantothenate synthase (PANTS), EC 6.3.2.1
   Beta-Alanine + ATP + (R)-Pantoate -> AMP + H+ + (R)-Pantothenate + Diphosphate  (cytosol)

45. Pantothenate kinase (PNTK), EC 2.7.1.33
   ATP + (R)-Pantothenate -> D-4'-Phosphopantothenate + ADP + H+  (cytosol)
   Genes: udk [WP_057885774_1] or coaA [WP_057886618_1]

46. Phosphopantothenate-cysteine ligase (PPNCL2), EC 6.3.2.5
   D-4'-Phosphopantothenate + CTP + L-Cysteine -> N-((R)-4-Phosphopantothenoyl)-L-cysteine + CMP + H+ + Diphosphate  (cytosol)
   Genes: WP_083478570.1

47. Phosphopantothenoylcysteine decarboxylase (PPCDC), EC 4.1.1.36
   N-((R)-4-Phosphopantothenoyl)-L-cysteine + H+ -> CO2 + Pantetheine 4'-phosphate  (cytosol)
   Genes: WP_083478570.1

48. Pantetheine-phosphate adenylyltransferase (PTPATi), EC 2.7.7.3
   ATP + H+ + Pantetheine 4'-phosphate -> Dephospho-CoA + Diphosphate  (cytosol)
   Genes: WP_057885754.1 or citC [WP_057886299_1]

49. Dephospho-CoA kinase (DPCOAK), EC 2.7.1.24
   ATP + Dephospho-CoA -> ADP + Coenzyme A + H+  (cytosol)
   Genes: coaE [WP_057886846_1]

50. NAD diphosphatase (NADDP), EC 3.6.1.9
   H2O + Nicotinamide adenine dinucleotide -> AMP + 2 H+ + NMN  (cytosol)
   Genes: ligA [WP_057886507_1]

51. Nicotinamide-nucleotide adenylyltransferase (NMNAT), EC 2.7.7.18
   ATP + H+ + NMN -> Nicotinamide adenine dinucleotide + Diphosphate  (cytosol)
   Genes: WP_083478568.1

52. NAD kinase (NADK), EC 2.7.1.23
   ATP + Nicotinamide adenine dinucleotide -> ADP + H+ + Nicotinamide adenine dinucleotide phosphate  (cytosol)
   Genes: G6O73_RS07310 [WP_057886383_1]

53. NAD nucleosidase (NADN), EC 3.5.1.-
   H2O + Nicotinamide adenine dinucleotide -> ADPribose + H+ + Nicotinamide  (cytosol)

54. Nicotinamidase (NNAM), EC 3.5.1.19
   H2O + Nicotinamide -> Nicotinate + Ammonium  (cytosol)
   Genes: G6O73_RS11440 [WP_057885223_1] or G6O73_RS08830 [WP_057886467_1]

55. NADP phosphatase (NADPPPS), EC 3.1.3.-
   H2O + Nicotinamide adenine dinucleotide phosphate -> Nicotinamide adenine dinucleotide + Phosphate  (cytosol)

56. NAD synthase (nh3) (NADS1), EC 6.3.1.5
   ATP + Deamino-NAD+ + Ammonium -> AMP + H+ + Nicotinamide adenine dinucleotide + Diphosphate  (cytosol)
   Genes: nadE [WP_057885114_1]

57. Octanoate non-lipoylated apo domain ligase (OCTNLL)
   ATP + H+ + Octanoate (n-C8:0) -> AMP + Octanoate (protein bound) + Diphosphate  (cytosol)
   Genes: G6O73_RS11075 [WP_057885164_1]

58. Lipoate synthase (LIPOS)
   [4Fe-4S] iron-sulfur cluster + 2 S-Adenosyl-L-methionine + H+ + Nicotinamide adenine dinucleotide + Octanoate (protein bound) -> [2Fe-2S] iron-sulfur cluster + 2 5'-Deoxyadenosine + 2 Fe2+ + Lipoate (protein bound) + 2 L-Methionine + Nicotinamide adenine dinucleotide - reduced  (cytosol)

59. Biotin synthase (BTS5)
   [2Fe-2S] iron-sulfur cluster + S-Adenosyl-L-methionine + Dethiobiotin -> [2Fe-1S] desulfurated iron-sulfur cluster + Biotin + 5'-Deoxyadenosine + H+ + L-Methionine  (cytosol)

60. ISC [2Fe-2S] regeneration (I2FE2SR)
   [2Fe-1S] desulfurated iron-sulfur cluster + IscS with bound sulfur + IscU scaffold protein -> 4 H+ + IscS sulfur acceptor protein + IscU with bound [2Fe-2S] cluster  (cytosol)
   Genes: sufU [WP_057885493_1] and G6O73_RS02425 [WP_057885736_1]

61. ISC Cysteine desulfuration (ICYSDS)
   L-Cysteine + IscS sulfur acceptor protein -> L-Alanine + IscS with bound sulfur  (cytosol)
   Genes: G6O73_RS02425 [WP_057885736_1]

62. Alanine transaminase (ALATA_L2)
   L-Alanine + Pyridoxal 5'-phosphate -> Pyridoxamine 5'-phosphate + Pyruvate  (cytosol)
   Genes: glyA [WP_057886256_1]

63. Hypothetical enyme (HYPOE), EC 3.1.3.74
   H2O + Pyridoxamine 5'-phosphate -> Phosphate + Pyridoxamine  (cytosol)
   Genes: G6O73_RS00785 [WP_057884787_1]

64. Pyridoxamine 5'-phosphate oxidase (PYAM5PO), EC 1.4.3.5
   H2O + O2 + Pyridoxamine 5'-phosphate -> Hydrogen peroxide + Ammonium + Pyridoxal 5'-phosphate  (cytosol)

65. D-alanine transaminase (ALATA_D2)
   D-Alanine + Pyridoxal 5'-phosphate -> Pyridoxamine 5'-phosphate + Pyruvate  (cytosol)
   Genes: glyA [WP_057886256_1]

66. Pyridoxal 5-phosphate phosphatase (PYDXPP), EC 3.1.3.74
   H2O + Pyridoxal 5'-phosphate -> Phosphate + Pyridoxal  (cytosol)
   Genes: G6O73_RS00785 [WP_057884787_1] or G6O73_RS11620 [WP_057885255_1] or G6O73_RS09110 [WP_057886631_1]

67. Pyridoxal kinase (PYDXK), EC 2.7.1.35
   ATP + Pyridoxal -> ADP + H+ + Pyridoxal 5'-phosphate  (cytosol)

68. ISC [2Fe-2S] Synthesis II (I2FE2SS2)
   Flavin adenine dinucleotide reduced + 2 Fe2+ + 2 IscS with bound sulfur + IscU with bound [2Fe-2S] cluster -> Flavin adenine dinucleotide oxidized + 6 H+ + 2 IscS sulfur acceptor protein + IscU with two bound [2Fe-2S] clusters  (cytosol)
   Genes: sufU [WP_057885493_1] and G6O73_RS02425 [WP_057885736_1]

69. ISC [4Fe-4S] Reduction (I4FE4SR)
   Flavin adenine dinucleotide reduced + 2 H+ + IscU with two bound [2Fe-2S] clusters -> Flavin adenine dinucleotide oxidized + IscU with bound [4Fe-4S] cluster  (cytosol)
   Genes: sufU [WP_057885493_1] and G6O73_RS02425 [WP_057885736_1]

70. ISC [4Fe-4S] Transfer (I4FE4ST)
   4 H+ + IscU with bound [4Fe-4S] cluster -> [4Fe-4S] iron-sulfur cluster + IscU scaffold protein  (cytosol)
   Genes: sufU [WP_057885493_1] and G6O73_RS02425 [WP_057885736_1]

71. ISC [2Fe-2S] Transfer (I2FE2ST)
   4 H+ + IscU with bound [2Fe-2S] cluster -> [2Fe-2S] iron-sulfur cluster + IscU scaffold protein  (cytosol)
   Genes: sufU [WP_057885493_1] and G6O73_RS02425 [WP_057885736_1]

72. 5'-deoxyadenosine nuclosidase (5DOAN)
   5'-Deoxyadenosine + H2O -> 5'-deoxyribose + Adenine  (cytosol)
   Genes: G6O73_RS02420 [WP_057885735_1]

73. Thiamine kinase (TMK), EC 2.7.1.89
   ATP + Thiamin -> ADP + H+ + Thiamin monophosphate  (cytosol)

74. 4-Hydroxy-L-threonine kinase (4HTHRK), EC 2.7.1
   4-Hydroxy-L-threonine + ATP -> ADP + H+ + O-Phospho-4-hydroxy-L-threonine  (cytosol)

75. 4-Hydroxy-L-threonine synthase (4HTHRS), EC 4.2.3.1
   H2O + O-Phospho-4-hydroxy-L-threonine -> 4-Hydroxy-L-threonine + Phosphate  (cytosol)
   Genes: thrC [WP_057885720_1]

76. Pyridoxine 5-phosphate phosphatase (PDXPP), EC 3.1.3.74
   H2O + Pyridoxine 5'-phosphate -> Phosphate + Pyridoxine  (cytosol)
   Genes: G6O73_RS00785 [WP_057884787_1] or G6O73_RS11620 [WP_057885255_1]

77. Pyridoxine kinase (PYDXNK), EC 2.7.1.35
   ATP + Pyridoxine -> ADP + H+ + Pyridoxine 5'-phosphate  (cytosol)